# Carbon fixation in photosynthetic organisms - Polaribacter sp. Q13
KEGG pathway polq00710
Organism: Polaribacter sp. Q13 (Prokaryotes > Bacteria > Bacteroidota > Polaribacter)
Genes are placed on KEGG's reference pathway by orthology. The organism may not use every step.
Class: Metabolism > Energy metabolism

[CAM (Crassulacean acid metabolism), dark (module M00168, complete in this genome)]
Step 1: Phosphoenolpyruvate + CO2 => Oxaloacetate. Orthophosphate + Oxaloacetate <=> H2O + Phosphoenolpyruvate + CO2 (R00345, EC 4.1.1.31). Catalysed by phosphoenolpyruvate carboxylase: JOP69_10620.
Step 2: Oxaloacetate => (S)-Malate. (S)-Malate + NAD+ <=> Oxaloacetate + NADH + H+ (R00342, EC 1.1.1.37). Catalysed by malate dehydrogenase: mdh (JOP69_16305).

[Reductive pentose phosphate cycle (Calvin cycle) (module M00165, partly present)]
Step 1: CO2 + D-Ribulose 1,5-bisphosphate => 3-Phospho-D-glycerate. Reaction R00024. No gene is listed for this step.
Step 2: 3-Phospho-D-glycerate => 3-Phospho-D-glyceroyl phosphate. ATP + 3-Phospho-D-glycerate <=> ADP + 3-Phospho-D-glyceroyl phosphate (R01512, EC 2.7.2.3). Catalysed by phosphoglycerate kinase: JOP69_10840.
Step 3: 3-Phospho-D-glyceroyl phosphate => D-Glyceraldehyde 3-phosphate. D-Glyceraldehyde 3-phosphate + Orthophosphate + NAD+ <=> 3-Phospho-D-glyceroyl phosphate + NADH + H+ (R01061, EC 1.2.1.12). Catalysed by glyceraldehyde 3-phosphate dehydrogenase (phosphorylating): gap (JOP69_07040).
Step 4: D-Glyceraldehyde 3-phosphate <=> Glycerone phosphate (R01015, EC 5.3.1.1). Catalysed by triosephosphate isomerase (TIM): tpiA (JOP69_15800).
Step 5: D-Glyceraldehyde 3-phosphate + Glycerone phosphate => D-Fructose 1,6-bisphosphate. D-Fructose 1,6-bisphosphate <=> Glycerone phosphate + D-Glyceraldehyde 3-phosphate (R01068, EC 4.1.2.13). Catalysed by fructose-bisphosphate aldolase, class I: JOP69_16260; fructose-bisphosphate aldolase, class II: JOP69_01795, fbaA (JOP69_14355).
Step 6: D-Fructose 1,6-bisphosphate => D-Fructose 6-phosphate. D-Fructose 1,6-bisphosphate + H2O <=> D-Fructose 6-phosphate + Orthophosphate (R00762, EC 3.1.3.11). Catalysed by fructose-1,6-bisphosphatase I: fbp (JOP69_14250).
Step 7: D-Fructose 6-phosphate + D-Glyceraldehyde 3-phosphate <=> D-Erythrose 4-phosphate + D-Xylulose 5-phosphate (R01067, EC 2.2.1.1). Catalysed by transketolase: JOP69_03020, JOP69_05940, JOP69_09895.
Step 8: D-Erythrose 4-phosphate + Glycerone phosphate => Sedoheptulose 1,7-bisphosphate. Sedoheptulose 1,7-bisphosphate <=> Glycerone phosphate + D-Erythrose 4-phosphate (R01829, EC 4.1.2.13). Catalysed by fructose-bisphosphate aldolase, class I: JOP69_16260; fructose-bisphosphate aldolase, class II: JOP69_01795, fbaA.
Step 9: From the product of step 7: D-Erythrose 4-phosphate + D-Fructose 6-phosphate => Sedoheptulose 7-phosphate + D-Glyceraldehyde 3-phosphate. Sedoheptulose 7-phosphate + D-Glyceraldehyde 3-phosphate <=> D-Erythrose 4-phosphate + D-Fructose 6-phosphate (R08575, EC 2.2.1.2). Catalysed by transaldolase: fsa (JOP69_09890), fsa (JOP69_17520).
Step 10: From the product of step 8: Sedoheptulose 1,7-bisphosphate => Sedoheptulose 7-phosphate. Reaction R01845. No gene is listed for this step.
Step 11: Sedoheptulose 7-phosphate + D-Glyceraldehyde 3-phosphate <=> D-Ribose 5-phosphate + D-Xylulose 5-phosphate (R01641, EC 2.2.1.1). Catalysed by transketolase: JOP69_03020, JOP69_05940, JOP69_09895.
Step 12: D-Ribose 5-phosphate <=> D-Ribulose 5-phosphate (R01056, EC 5.3.1.6). Catalysed by ribose 5-phosphate isomerase B: rpiB (JOP69_12120).
Step 13: From the product of step 11: D-Xylulose 5-phosphate => D-Ribulose 5-phosphate. D-Ribulose 5-phosphate <=> D-Xylulose 5-phosphate (R01529, EC 5.1.3.1). Catalysed by ribulose-phosphate 3-epimerase: JOP69_09345.
Step 14: D-Ribulose 5-phosphate => D-Ribulose 1,5-bisphosphate. Reaction R01523. No gene is listed for this step.

[Further reactions]
* Oxaloacetate => Phosphoenolpyruvate. ATP + Oxaloacetate <=> ADP + Phosphoenolpyruvate + CO2 (R00341, EC 4.1.1.49). Catalysed by phosphoenolpyruvate carboxykinase (ATP): pckA (JOP69_06750).
* (S)-Malate <=> Pyruvate + CO2. (S)-Malate + NADP+ <=> Pyruvate + CO2 + NADPH + H+ (R00216, EC 1.1.1.40). Catalysed by malate dehydrogenase (oxaloacetate-decarboxylating)(NADP+): JOP69_11060.

[Modules complete in this genome]
* CAM (Crassulacean acid metabolism), dark (M00168)
